KBase model GCF_000828855.1: Nicotinate and nicotinamide metabolism
Organism: Metamycoplasma canadense
10 reactions and 5 genes.
The model file names no subsystems; reactions are grouped by the subsystem or pathway that their identifiers have in BiGG, VMH, KEGG or MetaCyc, so a group may be only a fragment of its pathway.

1. N-Ribosylnicotinamide:orthophosphate ribosyltransferase (rxn01646_c0), EC 2.4.2.1
   Phosphate + N-Ribosylnicotinamide <=> H+ + Nicotinamide + Ribose 1-phosphate  (cytosol)
   Genes: MCAN360_RS01680

2. Nicotinamide amidohydrolase (rxn00938_c0), EC 3.5.1.19, 3.5.1.4
   H2O + Nicotinamide => NH3 + Niacin  (cytosol)
   Genes: MCAN360_RS01780

3. Nicotinate D-ribonucleoside:orthophosphate ribosyltransferase (rxn01647_c0), EC 2.4.2.1
   Phosphate + Nicotinate D-ribonucleoside <=> H+ + Niacin + Ribose 1-phosphate  (cytosol)
   Genes: MCAN360_RS01680

4. Nicotinate D-ribonucleotide:diphosphate phosphoribosyltransferase (rxn01265_c0), EC 2.4.2.11
   PPi + Nicotinate ribonucleotide <=> PRPP + Niacin  (cytosol)
   Genes: MCAN360_RS00850

5. Nicotinate-nucleotide:pyrophosphate phosphoribosyltransferase (carboxylating) (rxn02402_c0), EC 2.4.2.19
   H+ + PRPP + Quinolinate => CO2 + PPi + Nicotinate ribonucleotide  (cytosol)

6. ATP:nicotinamide-nucleotide adenylyltransferase (rxn02155_c0), EC 2.7.7.1, 2.7.7.18
   ATP + Nicotinate ribonucleotide <=> PPi + Deamido-NAD  (cytosol)
   Genes: MCAN360_RS00260

7. deamido-NAD+:ammonia ligase (AMP-forming) (rxn00138_c0), EC 6.3.1.5, 6.3.5.1
   ATP + NH3 + Deamido-NAD => NAD + PPi + AMP + 2 H+  (cytosol)
   Genes: MCAN360_RS01495

8. L-aspartate:oxygen oxidoreductase (rxn00338_c0), EC 1.4.3.16
   O2 + L-Aspartate => H2O2 + H+ + Iminoaspartate  (cytosol)

9. glycerone phosphate:iminosuccinate alkyltransferase (cyclizing) (rxn02988_c0), EC 2.5.1.72
   Glycerone-phosphate + Iminoaspartate => 2 H2O + Phosphate + Quinolinate  (cytosol)

10. NADP+ 2'-phosphohydrolase (rxn00088_c0), EC 3.1.3.-, 3.1.3.2
   NAD + Phosphate => H2O + NADP  (cytosol)

Genes: MCAN360_RS01780, MCAN360_RS00260, MCAN360_RS01680, MCAN360_RS00850, MCAN360_RS01495